MapMan bin: Protein homeostasis > ubiquitin-proteasome system > ubiquitin-fold protein deconjugation > SUMO deconjugation > protease (ELS)
Species: Solanum lycopersicum
Database: MapMan bin assignment (MapMan store resource 539)
Identifier: 19.2.3.2.1
Parent bin: Protein homeostasis > ubiquitin-proteasome system > ubiquitin-fold protein deconjugation > SUMO deconjugation

Genes assigned to this bin (2):
- LOC101254525 (ubiquitin-like-specific protease ESD4)
- LOC101261004 (ubiquitin-like-specific protease ESD4)
